MapMan bin: Cell division > plastid division > contractile complex > FtsZ prokaryotic-tubulin filaments > component *(FtsZ2)
Species: Solanum tuberosum
Database: MapMan bin assignment (Mercator4 v7, UniTato)
Identifier: 12.5.1.1.2
Parent bin: Cell division > plastid division > contractile complex > FtsZ prokaryotic-tubulin filaments

Genes assigned to this bin (2):
- Soltu.DM.09G003690
- Soltu.DM.10G024920
